# Protein biosynthesis > ribosome biogenesis > large ribosomal subunit (LSU) > LSU proteome > component eL43

Organism: Lotus japonicus
Source: MapMan bin assignment (MapMan store resource 543)

Genes assigned to this bin (3):
- lotjagi4g1v0193700
- lotjagi3g1v0069900_lc
- lotjagi2g1v0418300

Identifier: 17.1.2.1.45
Parent bin: Protein biosynthesis > ribosome biogenesis > large ribosomal subunit (LSU) > LSU proteome
